One subsystem of EMBL GEMs Lawsonella clevelandensis X1036, a genome-scale metabolic model of Lawsonella clevelandensis X1036: 7 reactions and 11 genes.
The model file names no subsystems; reactions are grouped by the subsystem or pathway that their identifiers have in BiGG, VMH, KEGG or MetaCyc, so a group may be only a fragment of its pathway.

1. Cytochrome oxidase bd (ubiquinol-8: 2 protons)
   2 H+ [cytosol] + 0.5 O2 [cytosol] + Ubiquinol-8 [cytosol] => H2O [cytosol] + Ubiquinone-8 [cytosol] + 2 H+ [extracellular space]
   Genes: cydB [WP_053962261_1] and cydD [WP_053962262_1] and IY73_RS05825 [WP_063665776_1] and cydC [WP_082346605_1]

2. Cytochrome oxidase bo3 (ubiquinol-8: 4 protons) (periplasm)
   4 H+ [cytosol] + 0.5 O2 [cytosol] + Ubiquinol-8 [cytosol] => H2O [cytosol] + Ubiquinone-8 [cytosol] + 4 H+ [periplasm]

3. NADH dehydrogenase (demethylmenaquinone-8 & 3 protons) (periplasm), EC 1.6.5.3
   2-Demethylmenaquinone 8 [cytosol] + 4 H+ [cytosol] + Nicotinamide adenine dinucleotide - reduced [cytosol] => 2-Demethylmenaquinol 8 [cytosol] + Nicotinamide adenine dinucleotide [cytosol] + 3 H+ [periplasm]

4. NAD transhydrogenase, EC 1.6.1.3
   Nicotinamide adenine dinucleotide + Nicotinamide adenine dinucleotide phosphate - reduced => Nicotinamide adenine dinucleotide - reduced + Nicotinamide adenine dinucleotide phosphate  (cytosol)
   Genes: IY73_RS05260 [WP_053962173_1] and IY73_RS05265 [WP_053962174_1] and IY73_RS05270 [WP_053979023_1]

5. Pyruvate oxidase
   H2O + Pyruvate + Ubiquinone-8 => Acetate + CO2 + Ubiquinol-8  (cytosol)
   Genes: IY73_RS04825 [WP_053978984_1]

6. QRr
   H+ + Nicotinamide adenine dinucleotide phosphate - reduced + Ubiquinone => Nicotinamide adenine dinucleotide phosphate + Ubiquinol  (cytosol)
   Genes: IY73_RS03730 [WP_053961891_1]

7. Thioredoxin reductase (NADPH), EC 1.8.1.9
   H+ + Nicotinamide adenine dinucleotide phosphate - reduced + Oxidized thioredoxin => Nicotinamide adenine dinucleotide phosphate + Reduced thioredoxin  (cytosol)
   Genes: trxB [WP_053962696_1] or IY73_RS01520 [WP_053978726_1]

Subsystem: Oxidative Phosphorylation